Pathway: Glycine, serine and threonine metabolism - Solidesulfovibrio carbinolicus
KEGG pathway dcb00260
Organism: Solidesulfovibrio carbinolicus (Prokaryotes > Bacteria > Thermodesulfobacteriota > Solidesulfovibrio)
Derived from the reference map by orthology, which does not show that the pathway is active here.
Class: Metabolism > Amino acid metabolism

Serine is derived from 3-phospho-D-glycerate, an intermediate of glycolysis, and glycine is derived from serine. Threonine is an essential amino acid, which animals cannot synthesize. In bacteria and plants, threonine is derived from aspartate.

Glycine cleavage system (module M00621, complete in this genome)
1. Glycine + Lipoylprotein <=> [Protein]-S8-aminomethyldihydrolipoyllysine + CO2 (R03425, EC 1.4.4.2). Catalysed by glycine cleavage system P protein (glycine dehydrogenase) subunit 1: C3Y92_06235; glycine cleavage system P protein (glycine dehydrogenase) subunit 2: C3Y92_06230.
2. [Protein]-S8-aminomethyldihydrolipoyllysine + Tetrahydrofolate <=> Dihydrolipoylprotein + 5,10-Methylenetetrahydrofolate + Ammonia (R04125, EC 2.1.2.10). Catalysed by glycine cleavage system T protein (aminomethyltransferase): gcvT (C3Y92_08340).
3. Dihydrolipoylprotein => Lipoylprotein. Dihydrolipoylprotein + NAD+ <=> Lipoylprotein + NADH + H+ (R03815, EC 1.8.1.4). Catalysed by dihydrolipoyl dehydrogenase: C3Y92_06225.
4. From the substrate of step 2: Glycine + Tetrahydrofolate => Ammonia + 5,10-Methylenetetrahydrofolate. Glycine + Tetrahydrofolate + NAD+ <=> 5,10-Methylenetetrahydrofolate + Ammonia + CO2 + NADH + H+ (R01221, EC 1.4.1.27). Catalysed by glycine cleavage system P protein (glycine dehydrogenase) subunit 1: C3Y92_06235; glycine cleavage system P protein (glycine dehydrogenase) subunit 2: C3Y92_06230; dihydrolipoyl dehydrogenase: C3Y92_06225; glycine cleavage system T protein (aminomethyltransferase): gcvT; glycine cleavage system H protein: gcvH (C3Y92_06240).

Threonine biosynthesis, aspartate => homoserine => threonine (module M00018, partly present)
1. L-Aspartate => 4-Phospho-L-aspartate. ATP + L-Aspartate <=> ADP + 4-Phospho-L-aspartate (R00480, EC 2.7.2.4). Catalysed by aspartate kinase: C3Y92_08160.
2. 4-Phospho-L-aspartate => L-Aspartate 4-semialdehyde. L-Aspartate 4-semialdehyde + Orthophosphate + NADP+ <=> 4-Phospho-L-aspartate + NADPH + H+ (R02291, EC 1.2.1.11). Catalysed by aspartate-semialdehyde dehydrogenase: C3Y92_13560.
3. L-Aspartate 4-semialdehyde <=> L-Homoserine. L-Homoserine + NAD+ <=> L-Aspartate 4-semialdehyde + NADH + H+ (R01773, EC 1.1.1.3). Catalysed by homoserine dehydrogenase: C3Y92_13275. Alternatively: L-Homoserine + NADP+ <=> L-Aspartate 4-semialdehyde + NADPH + H+ (R01775, EC 1.1.1.3). Catalysed by homoserine dehydrogenase: C3Y92_13275.
4. L-Homoserine => O-Phospho-L-homoserine. Reaction R01771. No gene is listed for this step.
5. O-Phospho-L-homoserine => L-Threonine. O-Phospho-L-homoserine + H2O <=> L-Threonine + Orthophosphate (R01466, EC 4.2.3.1). Catalysed by threonine synthase: thrC (C3Y92_12495).

Further reactions
  Glycine <=> L-Serine. 5,10-Methylenetetrahydrofolate + Glycine + H2O <=> Tetrahydrofolate + L-Serine (R00945, EC 2.1.2.1). Catalysed by glycine hydroxymethyltransferase: glyA (C3Y92_02690), glyA (C3Y92_06205).
  L-Serine => Pyruvate. L-Serine <=> Pyruvate + Ammonia (R00220, EC 4.3.1.17, 4.3.1.19). Catalysed by L-serine dehydratase: C3Y92_13830; threonine dehydratase: C3Y92_17470.
  O-Phospho-L-serine => L-Serine. O-Phospho-L-serine + H2O <=> L-Serine + Orthophosphate (R00582, EC 3.1.3.3). Catalysed by phosphoserine phosphatase: serB (C3Y92_05395).
  L-Cystathionine <=> L-Cysteine. L-Cystathionine + H2O <=> L-Cysteine + Ammonia + 2-Oxobutanoate (R01001, EC 4.4.1.1). Catalysed by cystathionine gamma-lyase: C3Y92_16230.
  L-Threonine => 2-Oxobutanoate. L-Threonine <=> 2-Oxobutanoate + Ammonia (R00996, EC 4.3.1.19). Catalysed by threonine dehydratase: C3Y92_17470.
  D-Serine <=> Pyruvate. D-Serine <=> Pyruvate + Ammonia (R00221, EC 4.3.1.18). Catalysed by D-serine dehydratase: C3Y92_07825.
  L-Serine => Phosphatidylserine. CDP-diacylglycerol + L-Serine <=> CMP + Phosphatidylserine (R01800, EC 2.7.8.8). Catalysed by CDP-diacylglycerol---serine O-phosphatidyltransferase: pssA (C3Y92_13600).
  L-Serine => L-Tryptophan. L-Serine + Indoleglycerol phosphate <=> L-Tryptophan + D-Glyceraldehyde 3-phosphate + H2O (R02722, EC 4.2.1.20). Catalysed by tryptophan synthase alpha chain: C3Y92_17780; tryptophan synthase beta chain: trpB (C3Y92_17775); tryptophan synthase beta chain: C3Y92_08960.
  D-Glycerate => 2-Phospho-D-glycerate. D-Glycerate + ATP <=> 2-Phospho-D-glycerate + ADP (R08572, EC 2.7.1.165). Catalysed by glycerate 2-kinase: C3Y92_12975.
  2-Phospho-D-glycerate <=> 3-Phospho-D-glycerate (R01518, EC 5.4.2.11, 5.4.2.12). Catalysed by 2,3-bisphosphoglycerate-dependent phosphoglycerate mutase: C3Y92_06485; 2,3-bisphosphoglycerate-independent phosphoglycerate mutase: C3Y92_11730; 2,3-bisphosphoglycerate-independent phosphoglycerate mutase: C3Y92_13270.

Compounds on the reference map, across all species
CO2; Ammonia; Pyruvate; Glycine; Glyoxylate; L-Aspartate; L-Serine; L-Tryptophan; L-Cysteine; Tetrahydrofolate; 2-Oxobutanoate; Choline; 5,10-Methylenetetrahydrofolate; Hydroxypyruvate; L-Threonine; 3-Phospho-D-glycerate; Sarcosine; D-Glycerate; L-Homoserine; Creatine; 5-Aminolevulinate; L-Aspartate 4-semialdehyde; Methylglyoxal; Betaine aldehyde; Guanidinoacetate; 2-Phospho-D-glycerate; Betaine; D-Serine; 1,3-Diaminopropane; O-Phospho-L-serine; N,N-Dimethylglycine; O-Phospho-L-homoserine; [Protein]-S8-aminomethyldihydrolipoyllysine; Aminoacetone; Lipoylprotein; L-Cystathionine; Phosphatidylserine; Dihydrolipoylprotein; 4-Phospho-L-aspartate; (R)-1-Aminopropan-2-ol; 3-Phosphonooxypyruvate; L-2,4-Diaminobutanoate; L-2-Amino-3-oxobutanoic acid; L-Allothreonine; Ectoine; N(gamma)-Acetyldiaminobutyrate; 5-Hydroxyectoine; N(alpha)-Acetyl-L-2,4-diaminobutyrate

Modules complete in this genome
  Glycine cleavage system (M00621)

Related pathways
  Glycolysis / Gluconeogenesis; Citrate cycle (TCA cycle); Purine metabolism; Alanine, aspartate and glutamate metabolism; Cysteine and methionine metabolism; Valine, leucine and isoleucine biosynthesis; Lysine biosynthesis; Arginine and proline metabolism; Cyanoamino acid metabolism; D-Amino acid metabolism; Glycerophospholipid metabolism; Pyruvate metabolism; Glyoxylate and dicarboxylate metabolism; Propanoate metabolism; Methane metabolism; Porphyrin metabolism; Sulfur metabolism
